Phospholipid metabolism in Parageobacillus thermantarcticus

Class: Lipid metabolism. Proteins placed by automatic annotation (unreviewed entries).

Member: acyl phosphate:glycerol-3-phosphate acyltransferase (EC 2.3.1.275). Genes: plsY (SAMN05192569_100225, A0A1I0SKZ3)
  an acyl phosphate + sn-glycerol 3-phosphate = a 1-acyl-sn-glycero-3-phosphate + phosphate [RHEA:34075]
Member: phosphate acyltransferase (EC 2.3.1.274). Genes: plsX (SAMN05192569_1003154, A0A1I0SQX1)
  a fatty acyl-[ACP] + phosphate = an acyl phosphate + holo-[ACP] [RHEA:42292]
